One subsystem of EMBL GEMs Shimwellia blattae DSM 4481 NBRC 105725, a genome-scale metabolic model of Shimwellia blattae DSM 4481 NBRC 105725: 220 reactions and 22 genes (part 1 of 2).
The model file names no subsystems; reactions are grouped by the subsystem or pathway that their identifiers have in BiGG, VMH, KEGG or MetaCyc, so a group may be only a fragment of its pathway.

1. Acyl-(acyl carrier protein):phosphate acyltransferase (C12:0)
   Dodecanoyl-ACP (n-C12:0ACP) + H+ + Phosphate → Acyl carrier protein + Dodecanoly-phosphate (n-C12:0)  (cytosol)
   Genes: WP_000103754.1 and WP_014716080.1

2. Acyl-phosphate:glycerol-3-phosphate acyltransferase (C12:0)
   Dodecanoly-phosphate (n-C12:0) + Glycerol 3-phosphate → 1-dodecanoyl-sn-glycerol 3-phosphate + H+ + Phosphate  (cytosol)
   Genes: WP_002443276.1

3. 1-tetradecanoyl-sn-glycerol 3-phosphate O-acyltransferase (n-C12:0), EC 2.3.1.51
   1-dodecanoyl-sn-glycerol 3-phosphate + Dodecanoyl-ACP (n-C12:0ACP) → Acyl carrier protein + 1,2-didodecanoyl-sn-glycerol 3-phosphate  (cytosol)
   Genes: WP_002443324.1

4. CDP-diacylglycerol synthetase (n-C12:0), EC 2.7.7.41
   CTP + H+ + 1,2-didodecanoyl-sn-glycerol 3-phosphate → CDP-1,2-didodecanoylglycerol + Diphosphate  (cytosol)
   Genes: WP_002441101.1

5. CDP-Diacylglycerol pyrophostatase (n-C12:0), EC 3.6.1.26
   CDP-1,2-didodecanoylglycerol + H2O → CMP + 2 H+ + 1,2-didodecanoyl-sn-glycerol 3-phosphate  (cytosol)
   Genes: WP_002442648.1

6. Phosphatidate phosphatase (n-C12:0)
   H2O + 1,2-didodecanoyl-sn-glycerol 3-phosphate → 1,2-Diacyl-sn-glycerol (didodecanoyl, n-C12:0) + Phosphate  (cytosol)
   Genes: WP_002443107.1

7. Diacylglycerol kinase (n-C12:0)
   1,2-Diacyl-sn-glycerol (didodecanoyl, n-C12:0) + ATP → ADP + H+ + 1,2-didodecanoyl-sn-glycerol 3-phosphate  (cytosol)
   Genes: WP_002445216.1

8. Phosphatidylglycerol synthase (n-C12:0), EC 2.7.8.5
   CDP-1,2-didodecanoylglycerol + Glycerol 3-phosphate → CMP + H+ + Phosphatidylglycerophosphate (didodecanoyl, n-C12:0)  (cytosol)
   Genes: WP_002440110.1

9. Phosphatidylglycerol phosphate phosphatase (n-C14:0), EC 3.1.3.27
   H2O + Phosphatidylglycerophosphate (didodecanoyl, n-C12:0) → Phosphatidylglycerol (didodecanoyl, n-C12:0) + Phosphate  (cytosol)
   Genes: WP_002443107.1 or WP_002444698.1

10. Phosphatidylserine syntase (n-C12:0), EC 2.7.8.8
   CDP-1,2-didodecanoylglycerol + L-Serine → CMP + H+ + Phosphatidylserine (didodecanoyl, n-C12:0)  (cytosol)
   Genes: WP_002441458.1

11. Phosphatidylserine decarboxylase (n-C12:0), EC 4.1.1.65
   H+ + Phosphatidylserine (didodecanoyl, n-C12:0) → CO2 + Phosphatidylethanolamine (didodecanoyl, n-C12:0)  (cytosol)
   Genes: WP_002441590.1

12. Acylphosphatase (C12:0)
   Dodecanoly-phosphate (n-C12:0) + H2O → Dodecanoate (n-C12:0) + 2 H+ + Phosphate  (cytosol)
   Genes: WP_002439625.1

13. 2-acyl-glycerophospho-ethanolamine acyltransferase (n-C12:0)
   2-Acyl-sn-glycero-3-phosphoethanolamine (n-C12:0) + ATP + Dodecanoate (n-C12:0) → AMP + Phosphatidylethanolamine (didodecanoyl, n-C12:0) + Diphosphate  (cytosol)
   Genes: WP_002442315.1

14. 2-acyl-glycerophospho-glycerol acyltransferase (n-C12:0)
   2-Acyl-sn-glycero-3-phosphoglycerol (n-C12:0) + ATP + Dodecanoate (n-C12:0) → AMP + Phosphatidylglycerol (didodecanoyl, n-C12:0) + Diphosphate  (cytosol)
   Genes: WP_002442315.1

15. Acyl-(acyl carrier protein):phosphate acyltransferase (C14:0)
   H+ + Myristoyl-ACP (n-C14:0ACP) + Phosphate → Acyl carrier protein + Tetradecanoyl-phosphate (n-C14:0)  (cytosol)
   Genes: WP_000103754.1 and WP_014716080.1

16. Acyl-phosphate:glycerol-3-phosphate acyltransferase (C14:0)
   Glycerol 3-phosphate + Tetradecanoyl-phosphate (n-C14:0) → 1-tetradecanoyl-sn-glycerol 3-phosphate + H+ + Phosphate  (cytosol)
   Genes: WP_002443276.1

17. 1-tetradecanoyl-sn-glycerol 3-phosphate O-acyltransferase (n-C14:0), EC 2.3.1.51
   1-tetradecanoyl-sn-glycerol 3-phosphate + Myristoyl-ACP (n-C14:0ACP) → Acyl carrier protein + 1,2-ditetradecanoyl-sn-glycerol 3-phosphate  (cytosol)
   Genes: WP_002443324.1

18. CDP-diacylglycerol synthetase (n-C14:0), EC 2.7.7.41
   CTP + H+ + 1,2-ditetradecanoyl-sn-glycerol 3-phosphate → CDP-1,2-ditetradecanoylglycerol + Diphosphate  (cytosol)
   Genes: WP_002441101.1

19. CDP-Diacylglycerol pyrophostatase (n-C14:0), EC 3.6.1.26
   CDP-1,2-ditetradecanoylglycerol + H2O → CMP + 2 H+ + 1,2-ditetradecanoyl-sn-glycerol 3-phosphate  (cytosol)
   Genes: WP_002442648.1

20. Phosphatidate phosphatase (n-C14:0)
   H2O + 1,2-ditetradecanoyl-sn-glycerol 3-phosphate → 1,2-Diacyl-sn-glycerol (ditetradecanoyl, n-C14:0) + Phosphate  (cytosol)
   Genes: WP_002443107.1

21. Diacylglycerol kinase (n-C14:0)
   1,2-Diacyl-sn-glycerol (ditetradecanoyl, n-C14:0) + ATP → ADP + H+ + 1,2-ditetradecanoyl-sn-glycerol 3-phosphate  (cytosol)
   Genes: WP_002445216.1

22. Phosphatidylglycerol synthase (n-C14:0)
   CDP-1,2-ditetradecanoylglycerol + Glycerol 3-phosphate → CMP + H+ + Phosphatidylglycerophosphate (ditetradecanoyl, n-C14:0)  (cytosol)
   Genes: WP_002440110.1

23. Phosphatidylglycerol phosphate phosphatase (n-C14:0)
   H2O + Phosphatidylglycerophosphate (ditetradecanoyl, n-C14:0) → Phosphatidylglycerol (ditetradecanoyl, n-C14:0) + Phosphate  (cytosol)
   Genes: WP_002443107.1 or WP_002444698.1

24. Phosphatidylserine syntase (n-C14:0)
   CDP-1,2-ditetradecanoylglycerol + L-Serine → CMP + H+ + Phosphatidylserine (ditetradecanoyl, n-C14:0)  (cytosol)
   Genes: WP_002441458.1

25. Phosphatidylserine decarboxylase (n-C14:0)
   H+ + Phosphatidylserine (ditetradecanoyl, n-C14:0) → CO2 + Phosphatidylethanolamine (ditetradecanoyl, n-C14:0)  (cytosol)
   Genes: WP_002441590.1

26. Acylphosphatase (C14:0)
   H2O + Tetradecanoyl-phosphate (n-C14:0) → 2 H+ + Phosphate + Tetradecanoate (n-C14:0)  (cytosol)
   Genes: WP_002439625.1

27. 2-acyl-glycerophospho-ethanolamine acyltransferase (n-C14:0)
   2-Acyl-sn-glycero-3-phosphoethanolamine (n-C14:0) + ATP + Tetradecanoate (n-C14:0) → AMP + Phosphatidylethanolamine (ditetradecanoyl, n-C14:0) + Diphosphate  (cytosol)
   Genes: WP_002442315.1

28. 2-acyl-glycerophospho-glycerol acyltransferase (n-C14:0)
   2-Acyl-sn-glycero-3-phosphoglycerol (n-C14:0) + ATP + Tetradecanoate (n-C14:0) → AMP + Phosphatidylglycerol (ditetradecanoyl, n-C14:0) + Diphosphate  (cytosol)
   Genes: WP_002442315.1

29. Acyl-(acyl carrier protein):phosphate acyltransferase (C14:1)
   H+ + Phosphate + Cis-tetradec-7-enoyl-[acyl-carrier protein] (n-C14:1) → Acyl carrier protein + Tetradecanoyl-phosphate (n-C14:1)  (cytosol)
   Genes: WP_000103754.1 and WP_014716080.1

30. Acyl-phosphate:glycerol-3-phosphate acyltransferase (C14:1)
   Glycerol 3-phosphate + Tetradecanoyl-phosphate (n-C14:1) → 1-tetradec-7-enoyl-sn-glycerol 3-phosphate + H+ + Phosphate  (cytosol)
   Genes: WP_002443276.1

31. 1-tetradec-7-enoyl-sn-glycerol 3-phosphate O-acyltransferase (n-C14:1), EC 2.3.1.51
   1-tetradec-7-enoyl-sn-glycerol 3-phosphate + Cis-tetradec-7-enoyl-[acyl-carrier protein] (n-C14:1) → Acyl carrier protein + 1,2-ditetradec-7-enoyl-sn-glycerol 3-phosphate  (cytosol)
   Genes: WP_002443324.1

32. CDP-diacylglycerol synthetase (n-C14:1), EC 2.7.7.41
   CTP + H+ + 1,2-ditetradec-7-enoyl-sn-glycerol 3-phosphate → CDP-1,2-ditetradec-7-enoylglycerol + Diphosphate  (cytosol)
   Genes: WP_002441101.1

33. CDP-Diacylglycerol pyrophostatase (n-C14:1), EC 3.6.1.26
   CDP-1,2-ditetradec-7-enoylglycerol + H2O → CMP + 2 H+ + 1,2-ditetradec-7-enoyl-sn-glycerol 3-phosphate  (cytosol)
   Genes: WP_002442648.1

34. Phosphatidate phosphatase (n-C14:1)
   H2O + 1,2-ditetradec-7-enoyl-sn-glycerol 3-phosphate → 1,2-Diacyl-sn-glycerol (ditetradec-7-enoyl, n-C14:1) + Phosphate  (cytosol)
   Genes: WP_002443107.1

35. Diacylglycerol kinase (n-C14:1)
   1,2-Diacyl-sn-glycerol (ditetradec-7-enoyl, n-C14:1) + ATP → ADP + H+ + 1,2-ditetradec-7-enoyl-sn-glycerol 3-phosphate  (cytosol)
   Genes: WP_002445216.1

36. Phosphatidylglycerol synthase (n-C14:1)
   CDP-1,2-ditetradec-7-enoylglycerol + Glycerol 3-phosphate → CMP + H+ + Phosphatidylglycerophosphate (ditetradec-7-enoyl, n-C14:1)  (cytosol)
   Genes: WP_002440110.1

37. Phosphatidylglycerol phosphate phosphatase (n-C14:1)
   H2O + Phosphatidylglycerophosphate (ditetradec-7-enoyl, n-C14:1) → Phosphatidylglycerol (ditetradec-7-enoyl, n-C14:1) + Phosphate  (cytosol)
   Genes: WP_002443107.1 or WP_002444698.1

38. Phosphatidylserine syntase (n-C14:1)
   CDP-1,2-ditetradec-7-enoylglycerol + L-Serine → CMP + H+ + Phosphatidylserine (ditetradec-7-enoyl, n-C14:1)  (cytosol)
   Genes: WP_002441458.1

39. Phosphatidylserine decarboxylase (n-C14:1)
   H+ + Phosphatidylserine (ditetradec-7-enoyl, n-C14:1) → CO2 + Phosphatidylethanolamine (ditetradec-7-enoyl, n-C14:1)  (cytosol)
   Genes: WP_002441590.1

40. Acylphosphatase (C14:1)
   H2O + Tetradecanoyl-phosphate (n-C14:1) → 2 H+ + Phosphate + Tetradecenoate (n-C14:1)  (cytosol)
   Genes: WP_002439625.1

41. 2-acyl-glycerophospho-ethanolamine acyltransferase (n-C14:1)
   2-Acyl-sn-glycero-3-phosphoethanolamine (n-C14:1) + ATP + Tetradecenoate (n-C14:1) → AMP + Phosphatidylethanolamine (ditetradec-7-enoyl, n-C14:1) + Diphosphate  (cytosol)
   Genes: WP_002442315.1

42. 2-acyl-glycerophospho-glycerol acyltransferase (n-C14:1)
   2-Acyl-sn-glycero-3-phosphoglycerol (n-C14:1) + ATP + Tetradecenoate (n-C14:1) → AMP + Phosphatidylglycerol (ditetradec-7-enoyl, n-C14:1) + Diphosphate  (cytosol)
   Genes: WP_002442315.1

43. Acyl-(acyl carrier protein):phosphate acyltransferase (C16:0)
   H+ + Palmitoyl-ACP (n-C16:0ACP) + Phosphate → Acyl carrier protein + Hexadecanoyl-phosphate (n-C16:0)  (cytosol)
   Genes: WP_000103754.1 and WP_014716080.1

44. Acyl-phosphate:glycerol-3-phosphate acyltransferase (C16:0)
   Glycerol 3-phosphate + Hexadecanoyl-phosphate (n-C16:0) → 1-hexadecanoyl-sn-glycerol 3-phosphate + H+ + Phosphate  (cytosol)
   Genes: WP_002443276.1

45. 1-hexadecanoyl-sn-glycerol 3-phosphate O-acyltransferase (n-C16:0), EC 2.3.1.51
   1-hexadecanoyl-sn-glycerol 3-phosphate + Palmitoyl-ACP (n-C16:0ACP) → Acyl carrier protein + 1,2-dihexadecanoyl-sn-glycerol 3-phosphate  (cytosol)
   Genes: WP_002443324.1

46. CDP-diacylglycerol synthetase (n-C16:0), EC 2.7.7.41
   CTP + H+ + 1,2-dihexadecanoyl-sn-glycerol 3-phosphate → CDP-1,2-dihexadecanoylglycerol + Diphosphate  (cytosol)
   Genes: WP_002441101.1

47. CDP-Diacylglycerol pyrophostatase (n-C16:0), EC 3.6.1.26
   CDP-1,2-dihexadecanoylglycerol + H2O → CMP + 2 H+ + 1,2-dihexadecanoyl-sn-glycerol 3-phosphate  (cytosol)
   Genes: WP_002442648.1

48. Phosphatidate phosphatase (n-C16:0), EC 3.1.3.4
   H2O + 1,2-dihexadecanoyl-sn-glycerol 3-phosphate → 1,2-Diacyl-sn-glycerol (dihexadecanoyl, n-C16:0) + Phosphate  (cytosol)
   Genes: WP_002443107.1

49. Diacylglycerol kinase (n-C16:0), EC 2.7.1.107
   1,2-Diacyl-sn-glycerol (dihexadecanoyl, n-C16:0) + ATP → ADP + H+ + 1,2-dihexadecanoyl-sn-glycerol 3-phosphate  (cytosol)
   Genes: WP_002445216.1

50. Phosphatidylglycerol synthase (n-C16:0), EC 2.7.8.5
   CDP-1,2-dihexadecanoylglycerol + Glycerol 3-phosphate → CMP + H+ + Phosphatidylglycerophosphate (dihexadecanoyl, n-C16:0)  (cytosol)
   Genes: WP_002440110.1

51. Phosphatidylglycerol phosphate phosphatase (n-C16:0), EC 3.1.3.27
   H2O + Phosphatidylglycerophosphate (dihexadecanoyl, n-C16:0) → Phosphatidylglycerol (dihexadecanoyl, n-C16:0) + Phosphate  (cytosol)
   Genes: WP_002443107.1 or WP_002444698.1

52. Phosphatidylserine syntase (n-C16:0), EC 2.7.8.8
   CDP-1,2-dihexadecanoylglycerol + L-Serine → CMP + H+ + Phosphatidylserine (dihexadecanoyl, n-C16:0)  (cytosol)
   Genes: WP_002441458.1

53. Phosphatidylserine decarboxylase (n-C16:0), EC 4.1.1.65
   H+ + Phosphatidylserine (dihexadecanoyl, n-C16:0) → CO2 + Phosphatidylethanolamine (dihexadecanoyl, n-C16:0)  (cytosol)
   Genes: WP_002441590.1

54. Acylphosphatase (C16:0)
   H2O + Hexadecanoyl-phosphate (n-C16:0) → 2 H+ + Hexadecanoate (n-C16:0) + Phosphate  (cytosol)
   Genes: WP_002439625.1

55. 2-acyl-glycerophospho-ethanolamine acyltransferase (n-C16:0), EC 2.3.1.40
   2-Acyl-sn-glycero-3-phosphoethanolamine (n-C16:0) + ATP + Hexadecanoate (n-C16:0) → AMP + Phosphatidylethanolamine (dihexadecanoyl, n-C16:0) + Diphosphate  (cytosol)
   Genes: WP_002442315.1

56. 2-acyl-glycerophospho-glycerol acyltransferase (n-C16:0)
   2-Acyl-sn-glycero-3-phosphoglycerol (n-C16:0) + ATP + Hexadecanoate (n-C16:0) → AMP + Phosphatidylglycerol (dihexadecanoyl, n-C16:0) + Diphosphate  (cytosol)
   Genes: WP_002442315.1

57. Acyl-(acyl carrier protein):phosphate acyltransferase (C16:1)
   H+ + Cis-hexadec-9-enoyl-[acyl-carrier protein] (n-C16:1) + Phosphate → Acyl carrier protein + Hexadecanoyl-phosphate (n-C16:1)  (cytosol)
   Genes: WP_000103754.1 and WP_014716080.1

58. Acyl-phosphate:glycerol-3-phosphate acyltransferase (C16:1)
   Glycerol 3-phosphate + Hexadecanoyl-phosphate (n-C16:1) → 1-hexadec-9-enoyl-sn-glycerol 3-phosphate + H+ + Phosphate  (cytosol)
   Genes: WP_002443276.1

59. 1-hexadec-7-enoyl-sn-glycerol 3-phosphate O-acyltransferase (n-C16:1), EC 2.3.1.51
   1-hexadec-9-enoyl-sn-glycerol 3-phosphate + Cis-hexadec-9-enoyl-[acyl-carrier protein] (n-C16:1) → Acyl carrier protein + 1,2-dihexadec-9-enoyl-sn-glycerol 3-phosphate  (cytosol)
   Genes: WP_002443324.1

60. CDP-diacylglycerol synthetase (n-C16:1), EC 2.7.7.41
   CTP + H+ + 1,2-dihexadec-9-enoyl-sn-glycerol 3-phosphate → CDP-1,2-dihexadec-9-enoylglycerol + Diphosphate  (cytosol)
   Genes: WP_002441101.1

61. CDP-Diacylglycerol pyrophostatase (n-C16:1), EC 3.6.1.26
   CDP-1,2-dihexadec-9-enoylglycerol + H2O → CMP + 2 H+ + 1,2-dihexadec-9-enoyl-sn-glycerol 3-phosphate  (cytosol)
   Genes: WP_002442648.1

62. Phosphatidate phosphatase (n-C16:1)
   H2O + 1,2-dihexadec-9-enoyl-sn-glycerol 3-phosphate → 1,2-Diacyl-sn-glycerol (dihexadec-9-enoyl, n-C16:1) + Phosphate  (cytosol)
   Genes: WP_002443107.1

63. Diacylglycerol kinase (n-C16:1)
   1,2-Diacyl-sn-glycerol (dihexadec-9-enoyl, n-C16:1) + ATP → ADP + H+ + 1,2-dihexadec-9-enoyl-sn-glycerol 3-phosphate  (cytosol)
   Genes: WP_002445216.1

64. Phosphatidylglycerol synthase (n-C16:1), EC 2.7.8.5
   CDP-1,2-dihexadec-9-enoylglycerol + Glycerol 3-phosphate → CMP + H+ + Phosphatidylglycerophosphate (dihexadec-9-enoyl, n-C16:1)  (cytosol)
   Genes: WP_002440110.1

65. Phosphatidylglycerol phosphate phosphatase (n-C16:1), EC 3.1.3.27
   H2O + Phosphatidylglycerophosphate (dihexadec-9-enoyl, n-C16:1) → Phosphatidylglycerol (dihexadec-9-enoyl, n-C16:1) + Phosphate  (cytosol)
   Genes: WP_002443107.1 or WP_002444698.1

66. Phosphatidylserine syntase (n-C16:1), EC 2.7.8.8
   CDP-1,2-dihexadec-9-enoylglycerol + L-Serine → CMP + H+ + Phosphatidylserine (dihexadec-9-enoyl, n-C16:1)  (cytosol)
   Genes: WP_002441458.1

67. Phosphatidylserine decarboxylase (n-C16:1), EC 4.1.1.65
   H+ + Phosphatidylserine (dihexadec-9-enoyl, n-C16:1) → CO2 + Phosphatidylethanolamine (dihexadec-9enoyl, n-C16:1)  (cytosol)
   Genes: WP_002441590.1

68. Acylphosphatase (C16:1)
   H2O + Hexadecanoyl-phosphate (n-C16:1) → 2 H+ + Hexadecenoate (n-C16:1) + Phosphate  (cytosol)
   Genes: WP_002439625.1

69. 2-acyl-glycerophospho-ethanolamine acyltransferase (n-C16:1)
   2-Acyl-sn-glycero-3-phosphoethanolamine (n-C16:1) + ATP + Hexadecenoate (n-C16:1) → AMP + Phosphatidylethanolamine (dihexadec-9enoyl, n-C16:1) + Diphosphate  (cytosol)
   Genes: WP_002442315.1

70. 2-acyl-glycerophospho-glycerol acyltransferase (n-C16:1)
   2-Acyl-sn-glycero-3-phosphoglycerol (n-C16:1) + ATP + Hexadecenoate (n-C16:1) → AMP + Phosphatidylglycerol (dihexadec-9-enoyl, n-C16:1) + Diphosphate  (cytosol)
   Genes: WP_002442315.1

71. Acyl-(acyl carrier protein):phosphate acyltransferase (C18:0)
   H+ + Octadecanoyl-ACP (n-C18:0ACP) + Phosphate → Acyl carrier protein + Octadecanoyl-phosphate (n-C18:0)  (cytosol)
   Genes: WP_000103754.1 and WP_014716080.1

72. Acyl-phosphate:glycerol-3-phosphate acyltransferase (C18:0)
   Glycerol 3-phosphate + Octadecanoyl-phosphate (n-C18:0) → 1-octadecanoyl-sn-glycerol 3-phosphate + H+ + Phosphate  (cytosol)
   Genes: WP_002443276.1

73. 1-octadecanoyl-sn-glycerol 3-phosphate O-acyltransferase (n-C18:0), EC 2.3.1.51
   1-octadecanoyl-sn-glycerol 3-phosphate + Octadecanoyl-ACP (n-C18:0ACP) → Acyl carrier protein + 1,2-dioctadecanoyl-sn-glycerol 3-phosphate  (cytosol)
   Genes: WP_002443324.1

74. CDP-diacylglycerol synthetase (n-C18:0), EC 2.7.7.41
   CTP + H+ + 1,2-dioctadecanoyl-sn-glycerol 3-phosphate → CDP-1,2-dioctadecanoylglycerol + Diphosphate  (cytosol)
   Genes: WP_002441101.1

75. CDP-Diacylglycerol pyrophostatase (n-C18:0), EC 3.6.1.26
   CDP-1,2-dioctadecanoylglycerol + H2O → CMP + 2 H+ + 1,2-dioctadecanoyl-sn-glycerol 3-phosphate  (cytosol)
   Genes: WP_002442648.1

76. Phosphatidate phosphatase (n-C18:0)
   H2O + 1,2-dioctadecanoyl-sn-glycerol 3-phosphate → 1,2-Diacyl-sn-glycerol (dioctadecanoyl, n-C18:0) + Phosphate  (cytosol)
   Genes: WP_002443107.1

77. Diacylglycerol kinase (n-C18:0)
   1,2-Diacyl-sn-glycerol (dioctadecanoyl, n-C18:0) + ATP → ADP + H+ + 1,2-dioctadecanoyl-sn-glycerol 3-phosphate  (cytosol)
   Genes: WP_002445216.1

78. Phosphatidylglycerol synthase (n-C18:0), EC 2.7.8.5
   CDP-1,2-dioctadecanoylglycerol + Glycerol 3-phosphate → CMP + H+ + Phosphatidylglycerophosphate (dioctadecanoyl, n-C18:0)  (cytosol)
   Genes: WP_002440110.1

79. Phosphatidylglycerol phosphate phosphatase (n-C18:0), EC 3.1.3.27
   H2O + Phosphatidylglycerophosphate (dioctadecanoyl, n-C18:0) → Phosphatidylglycerol (dioctadecanoyl, n-C18:0) + Phosphate  (cytosol)
   Genes: WP_002443107.1 or WP_002444698.1

80. Phosphatidylserine syntase (n-C18:0), EC 2.7.8.8
   CDP-1,2-dioctadecanoylglycerol + L-Serine → CMP + H+ + Phosphatidylserine (dioctadecanoyl, n-C18:0)  (cytosol)
   Genes: WP_002441458.1

81. Phosphatidylserine decarboxylase (n-C18:0), EC 4.1.1.65
   H+ + Phosphatidylserine (dioctadecanoyl, n-C18:0) → CO2 + Phosphatidylethanolamine (dioctadecanoyl, n-C18:0)  (cytosol)
   Genes: WP_002441590.1

82. Acylphosphatase (C18:0)
   H2O + Octadecanoyl-phosphate (n-C18:0) → 2 H+ + Octadecanoate (n-C18:0) + Phosphate  (cytosol)
   Genes: WP_002439625.1

83. 2-acyl-glycerophospho-ethanolamine acyltransferase (n-C18:0), EC 2.3.1.40
   2-Acyl-sn-glycero-3-phosphoethanolamine (n-C18:0) + ATP + Octadecanoate (n-C18:0) → AMP + Phosphatidylethanolamine (dioctadecanoyl, n-C18:0) + Diphosphate  (cytosol)
   Genes: WP_002442315.1

84. 2-acyl-glycerophospho-glycerol acyltransferase (n-C18:0)
   2-Acyl-sn-glycero-3-phosphoglycerol (n-C18:0) + ATP + Octadecanoate (n-C18:0) → AMP + Phosphatidylglycerol (dioctadecanoyl, n-C18:0) + Diphosphate  (cytosol)
   Genes: WP_002442315.1

85. Acyl-(acyl carrier protein):phosphate acyltransferase (C18:1)
   H+ + Cis-octadec-11-enoyl-[acyl-carrier protein] (n-C18:1) + Phosphate → Acyl carrier protein + Octadecanoyl-phosphate (n-C18:1)  (cytosol)
   Genes: WP_000103754.1 and WP_014716080.1

86. Acyl-phosphate:glycerol-3-phosphate acyltransferase (C18:1)
   Glycerol 3-phosphate + Octadecanoyl-phosphate (n-C18:1) → 1-octadec-11-enoyl-sn-glycerol 3-phosphate + H+ + Phosphate  (cytosol)
   Genes: WP_002443276.1

87. 1-octadec-7-enoyl-sn-glycerol 3-phosphate O-acyltransferase (n-C18:1), EC 2.3.1.51
   1-octadec-11-enoyl-sn-glycerol 3-phosphate + Cis-octadec-11-enoyl-[acyl-carrier protein] (n-C18:1) → Acyl carrier protein + 1,2-dioctadec-11-enoyl-sn-glycerol 3-phosphate  (cytosol)
   Genes: WP_002443324.1

88. CDP-diacylglycerol synthetase (n-C18:1), EC 2.7.7.41
   CTP + H+ + 1,2-dioctadec-11-enoyl-sn-glycerol 3-phosphate → CDP-1,2-dioctadec-11-enoylglycerol + Diphosphate  (cytosol)
   Genes: WP_002441101.1

89. CDP-Diacylglycerol pyrophostatase (n-C18:1), EC 3.6.1.26
   CDP-1,2-dioctadec-11-enoylglycerol + H2O → CMP + 2 H+ + 1,2-dioctadec-11-enoyl-sn-glycerol 3-phosphate  (cytosol)
   Genes: WP_002442648.1

90. Phosphatidate phosphatase (n-C18:1)
   H2O + 1,2-dioctadec-11-enoyl-sn-glycerol 3-phosphate → 1,2-Diacyl-sn-glycerol (dioctadec-11-enoyl, n-C18:1) + Phosphate  (cytosol)
   Genes: WP_002443107.1

91. Diacylglycerol kinase (n-C18:1)
   1,2-Diacyl-sn-glycerol (dioctadec-11-enoyl, n-C18:1) + ATP → ADP + H+ + 1,2-dioctadec-11-enoyl-sn-glycerol 3-phosphate  (cytosol)
   Genes: WP_002445216.1

92. Phosphatidylglycerol synthase (n-C18:1), EC 2.7.8.5
   CDP-1,2-dioctadec-11-enoylglycerol + Glycerol 3-phosphate → CMP + H+ + Phosphatidylglycerophosphate (dioctadec-11-enoyl, n-C18:1)  (cytosol)
   Genes: WP_002440110.1

93. Phosphatidylglycerol phosphate phosphatase (n-C18:1), EC 3.1.3.27
   H2O + Phosphatidylglycerophosphate (dioctadec-11-enoyl, n-C18:1) → Phosphatidylglycerol (dioctadec-11-enoyl, n-C18:1) + Phosphate  (cytosol)
   Genes: WP_002443107.1 or WP_002444698.1

94. Phosphatidylserine syntase (n-C18:1), EC 2.7.8.8
   CDP-1,2-dioctadec-11-enoylglycerol + L-Serine → CMP + H+ + Phosphatidylserine (dioctadec-11-enoyl, n-C18:1)  (cytosol)
   Genes: WP_002441458.1

95. Phosphatidylserine decarboxylase (n-C18:1), EC 4.1.1.65
   H+ + Phosphatidylserine (dioctadec-11-enoyl, n-C18:1) → CO2 + Phosphatidylethanolamine (dioctadec-11-enoyl, n-C18:1)  (cytosol)
   Genes: WP_002441590.1

96. Acylphosphatase (C18:1)
   H2O + Octadecanoyl-phosphate (n-C18:1) → 2 H+ + Octadecenoate (n-C18:1) + Phosphate  (cytosol)
   Genes: WP_002439625.1

97. 2-acyl-glycerophospho-ethanolamine acyltransferase (n-C18:1)
   2-Acyl-sn-glycero-3-phosphoethanolamine (n-C18:1) + ATP + Octadecenoate (n-C18:1) → AMP + Phosphatidylethanolamine (dioctadec-11-enoyl, n-C18:1) + Diphosphate  (cytosol)
   Genes: WP_002442315.1

98. 2-acyl-glycerophospho-glycerol acyltransferase (n-C18:1)
   2-Acyl-sn-glycero-3-phosphoglycerol (n-C18:1) + ATP + Octadecenoate (n-C18:1) → AMP + Phosphatidylglycerol (dioctadec-11-enoyl, n-C18:1) + Diphosphate  (cytosol)
   Genes: WP_002442315.1

99. Glycerophosphodiester phosphodiesterase (Glycerophosphocholine), EC 3.1.4.46
   Sn-Glycero-3-phosphocholine + H2O → Choline + Glycerol 3-phosphate + H+  (cytosol)
   Genes: WP_002440567.1

100. Glycerol-3-phosphate acyltransferase (C12:0), EC 2.3.1.15
   Dodecanoyl-ACP (n-C12:0ACP) + Glycerol 3-phosphate → 1-dodecanoyl-sn-glycerol 3-phosphate + Acyl carrier protein  (cytosol)
   Genes: WP_002445218.1 or (WP_000103754.1 and WP_002445218.1)

101. Glycerol-3-phosphate acyltransferase (C14:0), EC 2.3.1.15
   Glycerol 3-phosphate + Myristoyl-ACP (n-C14:0ACP) → 1-tetradecanoyl-sn-glycerol 3-phosphate + Acyl carrier protein  (cytosol)
   Genes: WP_002445218.1 or (WP_000103754.1 and WP_002445218.1)

102. Glycerol-3-phosphate acyltransferase (C14:1), EC 2.3.1.15
   Glycerol 3-phosphate + Cis-tetradec-7-enoyl-[acyl-carrier protein] (n-C14:1) → 1-tetradec-7-enoyl-sn-glycerol 3-phosphate + Acyl carrier protein  (cytosol)
   Genes: WP_002445218.1 or (WP_000103754.1 and WP_002445218.1)

103. Glycerol-3-phosphate acyltransferase (C16:0), EC 2.3.1.15
   Glycerol 3-phosphate + Palmitoyl-ACP (n-C16:0ACP) → 1-hexadecanoyl-sn-glycerol 3-phosphate + Acyl carrier protein  (cytosol)
   Genes: WP_002445218.1 or (WP_000103754.1 and WP_002445218.1)

104. Glycerol-3-phosphate acyltransferase (C16:1), EC 2.3.1.15
   Glycerol 3-phosphate + Cis-hexadec-9-enoyl-[acyl-carrier protein] (n-C16:1) → 1-hexadec-9-enoyl-sn-glycerol 3-phosphate + Acyl carrier protein  (cytosol)
   Genes: WP_002445218.1 or (WP_000103754.1 and WP_002445218.1)

105. Glycerol-3-phosphate acyltransferase (C18:0), EC 2.3.1.15
   Glycerol 3-phosphate + Octadecanoyl-ACP (n-C18:0ACP) → 1-octadecanoyl-sn-glycerol 3-phosphate + Acyl carrier protein  (cytosol)
   Genes: WP_002445218.1 or (WP_000103754.1 and WP_002445218.1)

106. Glycerol-3-phosphate acyltransferase (C18:1), EC 2.3.1.15
   Glycerol 3-phosphate + Cis-octadec-11-enoyl-[acyl-carrier protein] (n-C18:1) → 1-octadec-11-enoyl-sn-glycerol 3-phosphate + Acyl carrier protein  (cytosol)
   Genes: WP_002445218.1 or (WP_000103754.1 and WP_002445218.1)

107. Glycerol-3-phosphate dehydrogenase (NAD), EC 1.1.1.94
   Glycerol 3-phosphate + NAD+ ⇌ Dihydroxyacetone phosphate + H+ + NADH  (cytosol)
   Genes: WP_002442789.1

108. Glycerol-3-phosphate dehydrogenase (NADP), EC 1.1.1.94
   Dihydroxyacetone phosphate + H+ + NADPH → Glycerol 3-phosphate + NADP+  (cytosol)
   Genes: WP_002442627.1

109. Glycerophosphodiester phosphodiesterase (Glycerophosphoserine), EC 3.1.4.46
   Glycerophosphoserine + H2O → Glycerol 3-phosphate + H+ + L-Serine  (cytosol)
   Genes: WP_002440567.1

110. Glycerophosphodiester phosphodiesterase (Glycerophosphoinositol), EC 3.1.4.44
   Sn-Glycero-3-phospho-1-inositol + H2O → Glycerol 3-phosphate + H+ + Myo-Inositol  (periplasm)

111. Lysophospholipase L2 (2-acylglycerophosphotidate, n-C12:0), EC 3.1.1.5
   2-dodecanoyl-sn-glycerol 3-phosphate + H2O → Dodecanoate (n-C12:0) + Glycerol 3-phosphate + 2 H+  (cytosol)
   Genes: WP_002444223.1

112. Lysophospholipase L2 (2-acylglycerophosphotidate, n-C14:0), EC 3.1.1.5
   2-tetradecanoyl-sn-glycerol 3-phosphate + H2O → Glycerol 3-phosphate + 2 H+ + Tetradecanoate (n-C14:0)  (cytosol)
   Genes: WP_002444223.1

113. Lysophospholipase L2 (2-acylglycerophosphotidate, n-C14:1), EC 3.1.1.5
   2-tetradec-7-enoyl-sn-glycerol 3-phosphate + H2O → Glycerol 3-phosphate + 2 H+ + Tetradecenoate (n-C14:1)  (cytosol)
   Genes: WP_002444223.1

114. Lysophospholipase L2 (2-acylglycerophosphotidate, n-C16:0), EC 3.1.1.5
   2-hexadecanoyl-sn-glycerol 3-phosphate + H2O → Glycerol 3-phosphate + 2 H+ + Hexadecanoate (n-C16:0)  (cytosol)
   Genes: WP_002444223.1

Subsystem: Glycerophospholipid metabolism